Roseitalea-porphyridii (paromita98/RECONSTRUCTION-OF-GENOME-SCALE-METABOLIC-MODEL): isopropanol biosynthesis (engineered)
Organism: Roseitalea porphyridii
5 reactions and 3 genes.

reaction | equation | compartment | EC | gene rule | PMID
Acetyl-CoA:acetyl-CoA C-acetyltransferase | 2 Acetyl-CoA ⇌ CoA + Acetoacetyl-CoA | cytosol | 2.3.1.9 | NZ_CP036532_1_2287126_2288313 or NZ_CP036532_1_377404_378609 or NZ_CP036532_1_97785_96613 | -
butanoyl-CoA:acetyl-CoA C-butanoyltransferase | Acetyl-CoA + Butyryl-CoA ⇌ CoA + 3-Oxohexanoyl-CoA | cytosol | 2.3.1.9, 2.3.1.16 | - | -
pyruvate ferredoxin oxidoreductase | H+ + CO2 + Acetyl-CoA + 2 Reducedferredoxin ⇌ Pyruvate + CoA + 2 Oxidizedferredoxin | cytosol | 1.2.7.1, 1.2.7.2 | - | -
PDH2 | 2 H+ + Pyruvate + CoA + FMN → CO2 + Acetyl-CoA + FMNH2 | cytosol | 1.2.7.1, 1.2.7.2 | - | -
2-oxobutanoate:ferredoxin 2-oxidoreductase (CoA-propionylating) | CoA + 2-Oxobutyrate + 2 Oxidizedferredoxin → H+ + CO2 + Propionyl-CoA + 2 Reducedferredoxin | cytosol | 1.2.7.1, 1.2.7.2 | - | -

Genes: NZ_CP036532_1_2287126_2288313, NZ_CP036532_1_377404_378609, NZ_CP036532_1_97785_96613